Protoheme degradation in Vicugna pacos

Class: Porphyrin-containing compound metabolism. Proteins placed by automatic annotation (unreviewed entries).

Member: biliverdin reductase (EC 1.3.1.24). Genes: BLVRA (A0A6J0B2R1)
  (4Z,15Z)-bilirubin IXalpha + NADP(+) = biliverdin IXalpha + NADPH + H(+) [RHEA:15793]
  (4Z,15Z)-bilirubin IXalpha + NAD(+) = biliverdin IXalpha + NADH + H(+) [RHEA:15797]
